One subsystem of EMBL GEMs Cesiribacter andamanensis AMV16, a genome-scale metabolic model of Cesiribacter andamanensis AMV16: 10 reactions and 10 genes.
The model file names no subsystems; reactions are grouped by the subsystem or pathway that their identifiers have in BiGG, VMH, KEGG or MetaCyc, so a group may be only a fragment of its pathway.

1. Glucose 6-phosphate dehydrogenase, EC 1.1.1.49
   D-Glucose 6-phosphate + Nicotinamide adenine dinucleotide phosphate <=> 6-phospho-D-glucono-1,5-lactone + H+ + Nicotinamide adenine dinucleotide phosphate - reduced  (cytosol)

2. 6-phosphogluconolactonase, EC 3.1.1.31
   6-phospho-D-glucono-1,5-lactone + H2O => 6-Phospho-D-gluconate + H+  (cytosol)
   Genes: WP_009194935.1 or WP_009196269.1

3. Phosphogluconate dehydrogenase, EC 1.1.1.44
   6-Phospho-D-gluconate + Nicotinamide adenine dinucleotide phosphate => CO2 + Nicotinamide adenine dinucleotide phosphate - reduced + D-Ribulose 5-phosphate  (cytosol)
   Genes: WP_009193623.1

4. Ribulose 5-phosphate 3-epimerase, EC 5.1.3.1
   D-Ribulose 5-phosphate <=> D-Xylulose 5-phosphate  (cytosol)
   Genes: WP_009195367.1

5. Transketolase, EC 2.2.1.1
   Alpha-D-Ribose 5-phosphate + D-Xylulose 5-phosphate <=> Glyceraldehyde 3-phosphate + Sedoheptulose 7-phosphate  (cytosol)
   Genes: WP_009195050.1 and WP_009195051.1

6. Transaldolase, EC 2.2.1.2
   Glyceraldehyde 3-phosphate + Sedoheptulose 7-phosphate <=> D-Erythrose 4-phosphate + D-Fructose 6-phosphate  (cytosol)
   Genes: WP_009196592.1

7. Sedoheptulose 1,7-bisphosphate D-glyceraldehyde-3-phosphate-lyase, EC 4.1.2.13
   Sedoheptulose 1,7-bisphosphate <=> Dihydroxyacetone phosphate + D-Erythrose 4-phosphate  (cytosol)
   Genes: WP_009196377.1

8. Transketolase, EC 2.2.1.1
   D-Erythrose 4-phosphate + D-Xylulose 5-phosphate <=> D-Fructose 6-phosphate + Glyceraldehyde 3-phosphate  (cytosol)
   Genes: WP_009195050.1 and WP_009195051.1

9. Phosphofructokinase (s7p), EC 2.7.1.11
   ATP + Sedoheptulose 7-phosphate => ADP + H+ + Sedoheptulose 1,7-bisphosphate  (cytosol)
   Genes: WP_009195077.1

10. Ribose-5-phosphate isomerase, EC 5.3.1.6
   Alpha-D-Ribose 5-phosphate <=> D-Ribulose 5-phosphate  (cytosol)
   Genes: WP_009193901.1

Subsystem: Pentose phosphate pathway